Exchange and demand reactions in Jatrophihabitans endophyticus DSM 45627
Subsystem of EMBL GEMs Jatrophihabitans endophyticus DSM 45627, a genome-scale metabolic model of Jatrophihabitans endophyticus DSM 45627. It holds 133 reactions.

Boundary reactions, extracellular space, both ways: (S)-Propane-1,2-diol; D-Glucose; H2O; 2',3'-Cyclic AMP; 2',3'-Cyclic CMP; 2',3'-Cyclic GMP; 2',3'-Cyclic UMP; H+; 2-Phosphoglycolate; L-Leucine; 3'-AMP; 3'-cmp; 3'-GMP; 3'-UMP; 4-Hydroxybenzaldehyde; Chloride; L-Arabinose; L Arabinitol; Acetoacetate; Acetaldehyde; Choline; Phosphate; Acetyl-cystine-bimane; Adenosine; Ammonium; Adenine; L-Malate; D-Alanyl-D-alanine; L-Asparagine; D-Alanine; L-Glutamine; L-Threonine; L-Arginine; Cys-Gly; Maltose; Fe3+; L-Lysine; Ornithine; Potassium; L-Proline; Cellobiose; Bimane; Butanesulfonate; Butyrate (n-C4:0); Benzoate; Calcium; Cellulose (n=6 repeating units); Citrate; Magnesium; Mn2+; Co2+; Zinc; Succinate; Formate; CO2; Cytosine; Cu2+; O2; L-Glutamate; Cytidine; Decanoate (n-C10:0); Dihydroxyacetone; D-Lactate; Deoxyribose; D-Serine; Ethanesulfonate; Fe2+; Enterochelin; Fumarate; D-Galactose; D-Galactonate; Reduced glutathione; Glycerol 3-phosphate; D-Glyceraldehyde; Glycine betaine; Glycolate; Glycerol; Guanosine; Oxidized glutathione; Hydrogen peroxide; Guanine; Hydrogen sulfide; Protoheme; Hexanesulfonate; L-Histidine; 4-Hydroxyphenylacetate; Hypoxanthine; Taurine; Myo-Inositol; Isethionate; Alpha L Arabinan; Lactose; L-Lactate; Maltoheptaose; Two linked disacharide pentapeptide murein units (uncrosslinked, middle of chain); Two disacharide linked murein units, pentapeptide crosslinked tetrapeptide (A2pm->D-ala) (middle of chain); Two disacharide linked murein units, pentapeptide corsslinked tripeptide (A2pm->A2pm) (middle of chain); Three linked disacharide pentapeptide murein units (uncrosslinked, middle of chain); Three disacharide linked murein units (pentapeptide crosslinked tetrapeptide (A2pm->D-ala) tetrapeptide corsslinked tetrapeptide (A2pm->D-ala)) (middle of chain); Melibiose; L-Methionine; Undecaprenyl-diphospho-N-acetylmuramoyl-(N-acetylglucosamine)-L-ala-D-glu-meso-2,6-diaminopimeloyl-D-ala-D-ala; Undecaprenyl diphosphate; Methanesulfonate; Nitrite; Nitric oxide; Uridine; Undecaprenyl diphosphate galactose-rhamnose-mannose-abequose-acetyl; Octanoate (n-C8:0); Phenylacetic acid; Phthiocerol dimycocerosate A (Mtb); (R)-Pantothenate; L-Prolinylglycine; Putrescine; Pyruvate; Sulfate; Ribitol; Spermidine; Urea; D-Ribose; Salmochelin-S4; D-Sorbitol; Sulfur; Sulfoacetate; Trehalose; Thiosulfate; Trithionate; Uracil; Vanillin; D-Xylose.

Boundary reactions, cytosol, leaves the system: 4-Hydroxy-benzyl alcohol; 5'-deoxyribose; Siroheme.